Lipopolysaccharide biosynthesis in unclassified Desulfovibrio (metagenomic species pangenome msp_1848)
Subsystem of Gut microbiome atlas model msp_1848, a genome-scale metabolic model of unclassified Desulfovibrio (metagenomic species pangenome msp_1848). It holds 4 reactions.
The model file names no subsystems; reactions are grouped by the subsystem or pathway that their identifiers have in BiGG, VMH, KEGG or MetaCyc, so a group may be only a fragment of its pathway.

- CTP + KDO -> PPi + CMP-KDO in the cytosol. CTP:3-deoxy-D-manno-octulosonate cytidylyltransferase (EC 2.7.7.38), no gene assigned.
- H2O + UDP-3-O-(beta-hydroxymyristoyl)-N-acetylglucosamine -> Acetate + UDP-3-O-(beta-hydroxymyristoyl)-D-glucosamine in the cytosol. UDP-3-O-acetylglucosamine deacetylase (EC 3.5.1.-), no gene assigned.
- ATP + D-Glycero-D-manno-heptose1-phosphate <-> PPi + ADP-D-glycero-D-manno-heptose in the cytosol. D-glycero-D-manno-hepose 1-phosphate adenyltransferase (EC 2.7.-.-, 2.7.7.-), no gene assigned.
- ATP + D-Glycero-D-manno-heptose7-phosphate -> ADP + D-Glycero-D-manno-heptose1-7-bisphosphate in the cytosol. D-glycero-D-manno-heptose 7-phosphate kinase (EC 2.7.-.-, 2.7.1.-), no gene assigned.